Ubiquinone biosynthesis in Rhodobacter aestuarii

Class: Cofactor biosynthesis. Proteins placed by automatic annotation (unreviewed entries).

Member: 4-hydroxybenzoate polyprenyltransferase (EC 2.5.1.39). Genes: ubiA (SAMN05421580_102352, A0A1N7KCY8)
  all-trans-octaprenyl diphosphate + 4-hydroxybenzoate = 4-hydroxy-3-(all-trans-octaprenyl)benzoate + diphosphate [RHEA:27782]
Member: 2-methoxy-6-polyprenyl-1,4-benzoquinol methylase (EC 2.1.1.201); demethylmenaquinone methyltransferase (EC 2.1.1.163). Genes: ubiE (SAMN05421580_104120, A0A1N7LJU1)
  a 2-methoxy-6-(all-trans-polyprenyl)benzene-1,4-diol + S-adenosyl-L-methionine = a 5-methoxy-2-methyl-3-(all-trans-polyprenyl)benzene-1,4-diol + S-adenosyl-L-homocysteine + H(+) [RHEA:28286]
  a 2-demethylmenaquinol + S-adenosyl-L-methionine = a menaquinol + S-adenosyl-L-homocysteine + H(+) [RHEA:42640]
Member: 3-demethylubiquinol 3-O-methyltransferase (EC 2.1.1.64); 2-polyprenyl-6-hydroxyphenol methylase (EC 2.1.1.222). Genes: ubiG (SAMN05421580_11113, A0A1N7PRF2)
  a 3-demethylubiquinol + S-adenosyl-L-methionine = a ubiquinol + S-adenosyl-L-homocysteine + H(+) [RHEA:44380]
  a 3-(all-trans-polyprenyl)benzene-1,2-diol + S-adenosyl-L-methionine = a 2-methoxy-6-(all-trans-polyprenyl)phenol + S-adenosyl-L-homocysteine + H(+) [RHEA:31411]
Other members. Genes: ubiV (SAMN05421580_101456, A0A1N7J847), ubiU (SAMN05421580_101457, A0A1N7J8C6), SAMN05421580_102310 (A0A1N7K9Q6), SAMN05421580_103193 (A0A1N7L2D0), SAMN05421580_104121 (A0A1N7LJT1)
